Organism: Clostridium thermobutyricum. Proteins placed by automatic annotation (unreviewed entries).

Member: phosphatidylglycerol--prolipoprotein diacylglyceryl transferase (EC 2.5.1.145). Genes: lgt (HMPREF1092_00033, N9XWB8)
  L-cysteinyl-[prolipoprotein] + a 1,2-diacyl-sn-glycero-3-phospho-(1'-sn-glycerol) = an S-1,2-diacyl-sn-glyceryl-L-cysteinyl-[prolipoprotein] + sn-glycerol 1-phosphate + H(+) [RHEA:56712]

Pathway: lipoprotein biosynthesis (diacylglyceryl transfer) (protein modification) in Clostridium thermobutyricum.
